# RNA processing > pre-mRNA splicing > spliceosome-associated non-snRNP factor activities > SMU splicing factor complex > component SMU1

Organism: Zoysia japonica ssp. nagirizaki
Source: MapMan bin assignment (PLAZA 5.0)

Genes assigned to this bin (1):
- Zjn_sc00005.1.g01770.1.am.mkhc

Identifier: 16.2.6.10.1
Parent bin: RNA processing > pre-mRNA splicing > spliceosome-associated non-snRNP factor activities > SMU splicing factor complex
